Glycine biosynthesis in Legionella shakespearei DSM 23087

Class: Amino-acid biosynthesis. Proteins placed by automatic annotation (unreviewed entries).

Sub-pathway: glycine from L-serine
Step 1 of 1: glycine hydroxymethyltransferase (EC 2.1.2.1). Genes: glyA (Lsha_0240, A0A0W0Z9A2)
  (6R)-5,10-methylene-5,6,7,8-tetrahydrofolate + glycine + H2O = (6S)-5,6,7,8-tetrahydrofolate + L-serine [RHEA:15481]
